Leucopelargonidin and leucocyanidin biosynthesis

Organism: Prunus persica
Source: Plant Reactome R-PPE-1119415

Inferred computationally, by protein orthology, from the curated rice pathway; names of forms and residue numbers follow that pathway's proteins.

Parent pathway: Secondary metabolism

Steps (the source gives no order):

(1) dihydrokaempferol + NADPH + H+ + O2 -> dihydroquercetin + NADP+ + H2O
dihydrokaempferol + NADPH + H+ + O2 → dihydroquercetin + NADP+ + H2O
Takes place in: cytosol
Enzyme or catalyst: F3'H, flavonoid 3'-monooxygenase activity (EC 1.14.14.82)
Where:
  dihydroquercetin = (+)-taxifolin

(2) eriodictyol+O2+alpha-ketoglutarate->dihydroquercetin+CO2+succinate
eriodictyol + O2 + 2OG → dihydroquercetin + CO2 + SUCCA
Takes place in: cytosol
Enzyme or catalyst: F3H, flavanone 3-dioxygenase activity (EC 1.14.11.9)
Where:
  2OG = 2-oxoglutarate(2-)
  SUCCA = succinate(2-)

Members (2): F3'H, F3H